Cellular respiration > tricarboxylic acid cycle > succinate dehydrogenase complex > components > component SDH8
Zea mays, MapMan bin assignment (MapMan store resource 537)

Identifier: 2.3.6.1.8
Parent bin: Cellular respiration > tricarboxylic acid cycle > succinate dehydrogenase complex > components

Genes assigned to this bin (1):
- LOC100500978 (uncharacterized LOC100500978)
